RNA degradation - Siniperca chuatsi (mandarin fish)
KEGG pathway schu03018
Organism: Siniperca chuatsi (mandarin fish) (Eukaryotes > Animals > Fishes > other Teleostei)
The steps and any description are KEGG's general ones. This genome's genes are matched to them by orthology.
Class: Genetic Information Processing > Folding, sorting and degradation

The correct processing, quality control and turnover of cellular RNA molecules are critical to many aspects in the expression of genetic information. In eukaryotes, two major pathways of mRNA decay exist and both pathways are initiated by poly(A) shortening of the mRNA. In the 5' to 3' pathway, this is followed by decapping which then permits the 5' to 3' exonucleolytic degradation of transcripts. In the 3' to 5' pathway, the exosome, a large multisubunit complex, plays a key role. The exosome exists in archaeal cells, too. In bacteria, endoribonuclease E, a key enzyme involved in RNA decay and processing, organizes a protein complex called degradosome. RNase E or R interacts with the phosphate-dependent exoribonuclease polynucleotide phosphorylase, DEAD-box helicases, and additional factors in the RNA-degrading complex.

[Interactions and regulation (reference wiring, genes placed by orthology)]
- pan2 binds pan3.
- pabpc4 group (pabpc4, pabpc1l, 122864117 [PABPC], 122881237 [PABPC]) binds tob1b group (tob1b, btg1, btg4, btg3, 122868452 [TOB], 122869480 [TOB], si:dkey-79d12.5).
- pabpc4 group activates pan3 by binding.
- pabpc4 group activates cnot7/cnot8.

[Genes]
- pfkpa (122866679): ATP-dependent 6-phosphofructokinase, platelet type isoform X1 [K00850; EC 2.7.1.11]
- pfkmb (122867230): phosphofructokinase, muscle b [K00850; EC 2.7.1.11]
- pfkma (122883537): phosphofructokinase, muscle a [K00850; EC 2.7.1.11]
- pfkla (122886133): ATP-dependent 6-phosphofructokinase, liver type isoform X1 [K00850; EC 2.7.1.11]
- 122886641: ATP-dependent 6-phosphofructokinase, platelet type-like isoform X1 [K00850; EC 2.7.1.11]
- 122884073: polyribonucleotide nucleotidyltransferase [K00962; EC 2.7.7.8]
- parn (122873509): poly(A)-specific ribonuclease [K01148; EC 3.1.13.4]
- eno1b (122861540): enolase 1b, (alpha) isoform X1 [K01689; EC 4.2.1.11]
- eno2 (122864689): gamma-enolase [K01689; EC 4.2.1.11]
- eno3 (122870171): beta-enolase isoform X1 [K01689; EC 4.2.1.11]
- eno1a (122882487): enolase 1a, (alpha) isoform X1 [K01689; EC 4.2.1.11]
- tent4a (122863985): non-canonical poly(A) RNA polymerase PAPD5/7 [K03514; EC 2.7.7.19]
- tent4b (122864011): non-canonical poly(A) RNA polymerase PAPD5/7 [K03514; EC 2.7.7.19]
- 122881267: non-canonical poly(A) RNA polymerase PAPD5/7 [K03514; EC 2.7.7.19]
- exosc9 (122873498): exosome complex component RRP45 [K03678]
- exosc2 (122865886): exosome complex component RRP4 [K03679]
- hspa9 (122880150): stress-70 protein, mitochondrial [K04043]
- hspd1 (122885795): 60 kDa heat shock protein, mitochondrial [K04077; EC 5.6.1.7]
- exosc1 (122873518): exosome complex component CSL4 [K07573]
- cnot4a (122875016): LOW QUALITY PROTEIN: CCR4-NOT transcription complex subunit 4 [K10643; EC 2.3.2.27]
- exosc4 (122887398): exosome complex component RRP41 [K11600]
- pan2 (122883647): PAB-dependent poly(A)-specific ribonuclease subunit 2 [K12571; EC 3.1.13.4]
- pan3 (122866263): PAB-dependent poly(A)-specific ribonuclease subunit 3 [K12572]
- cnot3b (122864865): CCR4-NOT transcription complex subunit 3 [K12580]
- cnot3a (122881125): CCR4-NOT transcription complex subunit 3 [K12580]
- cnot7 (122879799): CCR4-NOT transcription complex subunit 7/8 [K12581]
- cnot8 (122887855): CCR4-NOT transcription complex subunit 7/8 [K12581]
- dcps (122879857): m7GpppX diphosphatase [K12584; EC 3.6.1.59]
- dis3 (122884232): exosome complex exonuclease DIS3/RRP44 [K12585; EC 3.1.13.-]
- exosc8 (122888216): exosome complex component RRP43 [K12586]
- exosc6 (122875271): exosome complex component MTR3 [K12587]
- exosc7 (122864247): exosome complex component RRP42 [K12589]
- exosc5 (122879070): exosome complex component RRP46 [K12590]
- exosc10 (122883182): exosome complex exonuclease RRP6 [K12591; EC 3.1.13.-]
- c1d (122884144): exosome complex protein LRP1 [K12592]
- mphosph6 (122875201): M-phase phosphoprotein 6, animal type [K12593]
- zcchc7 (122873445): protein AIR1/2 [K12597]
- 122880294: protein AIR1/2 [K12597]
- mtrex (122865555): ATP-dependent RNA helicase DOB1 [K12598; EC 5.6.2.6]
- skic2 (122863846): antiviral helicase SKI2 [K12599; EC 5.6.2.6]
- skic3 (122877005): superkiller protein 3 [K12600]
- skic8 (122875338): WD repeat-containing protein 61 [K12602]
- cnot6l (122875758): CCR4-NOT transcription complex subunit 6 [K12603; EC 3.1.13.4]
- 122880384: CCR4-NOT transcription complex subunit 6 [K12603; EC 3.1.13.4]
- cnot1 (122875233): CCR4-NOT transcription complex subunit 1 [K12604]
- 122870943: CCR4-NOT transcription complex subunit 2 [K12605]
- cnot2 (122874286): CCR4-NOT transcription complex subunit 2 [K12605]
- cnot9 (122872124): CCR4-NOT transcription complex subunit 9 [K12606]
- 122885014: CCR4-NOT transcription complex subunit 9 [K12606]
- cnot10 (122880947): CCR4-NOT transcription complex subunit 10 [K12607]
- dcp1a (122882708): mRNA-decapping enzyme 1A [K12610; EC 3.-.-.-]
- dcp1b (122871615): mRNA-decapping enzyme 1B [K12611; EC 3.-.-.-]
- dcp2 (122865822): mRNA-decapping enzyme subunit 2 [K12613; EC 3.6.1.62]
- 122864999: probable ATP-dependent RNA helicase ddx6 [K12614; EC 5.6.2.7]
- ddx6 (122878553): probable ATP-dependent RNA helicase ddx6 isoform X1 [K12614; EC 5.6.2.7]
- ddx61 (122881957): probable ATP-dependent RNA helicase ddx6 isoform X1 [K12614; EC 5.6.2.7]
- 122874237: enhancer of mRNA-decapping protein 3 [K12615]
- edc3 (122874720): enhancer of mRNA-decapping protein 3 [K12615]
- edc4 (122874684): enhancer of mRNA-decapping protein 4 [K12616]
- patl1 (122873245): DNA topoisomerase 2-associated protein PAT1 [K12617]
- xrn1 (122887033): 5'-3' exoribonuclease 1 isoform X1 [K12618; EC 3.1.13.-]
- xrn2 (122863104): 5'-3' exoribonuclease 2 [K12619; EC 3.1.13.-]
- lsm1 (122876630): U6 snRNA-associated Sm-like protein LSm1 [K12620]
- lsm2 (122877134): U6 snRNA-associated Sm-like protein LSm2 [K12621]
- lsm3 (122887885): U6 snRNA-associated Sm-like protein LSm3 [K12622]
- lsm4 (122878119): U6 snRNA-associated Sm-like protein LSm4 [K12623]
- lsm5 (122866881): U6 snRNA-associated Sm-like protein LSm5 [K12624]
- lsm6 (122873677): U6 snRNA-associated Sm-like protein LSm6 [K12625]
- lsm7 (122877782): U6 snRNA-associated Sm-like protein LSm7 [K12626]
- lsm8 (122870961): U6 snRNA-associated Sm-like protein LSm8 [K12627]
- pabpc4 (122862439): polyadenylate-binding protein [K13126]
- 122864117: polyadenylate-binding protein [K13126]
- 122881237: polyadenylate-binding protein [K13126]
- pabpc1l (122883336): polyadenylate-binding protein [K13126]
- dhx36 (122878681): ATP-dependent RNA helicase DHX36 [K14442; EC 5.6.2.6]
- tob1b (122867658): protein Tob/BTG [K14443]
- 122868452: protein Tob/BTG [K14443]
- 122869480: protein Tob/BTG [K14443]
- btg1 (122871107): protein Tob/BTG [K14443]
- si:dkey-79d12.5 (122881453): protein Tob/BTG [K14443]
- btg4 (122888173): protein Tob/BTG [K14443]
- btg3 (122888182): protein Tob/BTG [K14443]
- zgc:103759 (122882682): U8 snoRNA-decapping enzyme [K16855; EC 3.6.1.62, 3.6.1.64]
- dis3l (122878993): DIS3-like exonuclease 1 [K18681; EC 3.1.13.-]
